Organism: Chenopodium quinoa
Source: MapMan bin assignment (MapMan store resource 546)

Genes assigned to this bin (2):
- aur62003053-ra
- aur62007866-ra

MapMan bin: Photosynthesis > photophosphorylation > photosystem I > PS-I complex > component PsaD
Identifier: 1.1.4.2.4
Parent bin: Photosynthesis > photophosphorylation > photosystem I > PS-I complex
